Organism: Elstera litoralis. Proteins placed by automatic annotation (unreviewed entries).

Sub-pathway: (R)-pantoate from 3-methyl-2-oxobutanoate
Step 2 of 2: 2-dehydropantoate 2-reductase (EC 1.1.1.169). Genes: VZ95_04725 (A0A0F3IXY2)
  (R)-pantoate + NADP(+) = 2-dehydropantoate + NADPH + H(+) [RHEA:16233]

Pathway: (R)-pantothenate biosynthesis (cofactor biosynthesis) in Elstera litoralis.
